# Fatty acid degradation - Python bivittatus (Burmese python)
KEGG pathway pbi00071
Organism: Python bivittatus (Burmese python) (Eukaryotes > Animals > Reptiles > Squamata)
Genes are placed on KEGG's reference pathway by orthology. The organism may not use every step.
Class: Metabolism > Lipid metabolism

## beta-Oxidation (module M00087, complete in this genome)
1. Palmitoyl-CoA => trans-Hexadec-2-enoyl-CoA. Palmitoyl-CoA + FAD <=> trans-Hexadec-2-enoyl-CoA + FADH2 (R01279, EC 1.3.3.6, 1.3.8.7, 1.3.8.8, 1.3.8.9). Catalysed by acyl-CoA oxidase: ACOX1 (103048183), ACOX3 (103053067); acyl-CoA dehydrogenase: ACADM (103059274); long-chain-acyl-CoA dehydrogenase: ACADL (103062999); very long chain acyl-CoA dehydrogenase: 103051941, ACADVL (103059781).
2. trans-Hexadec-2-enoyl-CoA <=> (S)-3-Hydroxyhexadecanoyl-CoA. (S)-3-Hydroxyhexadecanoyl-CoA <=> trans-Hexadec-2-enoyl-CoA + H2O (R04738, EC 4.2.1.17). Catalysed by enoyl-CoA hydratase: ECHS1 (103058375); enoyl-CoA hydratase / 3-hydroxyacyl-CoA dehydrogenase / 3,2-trans-enoyl-CoA isomerase: EHHADH (103052873); enoyl-CoA hydratase / long-chain 3-hydroxyacyl-CoA dehydrogenase: HADHA (103053277).
3. (S)-3-Hydroxyhexadecanoyl-CoA <=> 3-Oxopalmitoyl-CoA. (S)-3-Hydroxyhexadecanoyl-CoA + NAD+ <=> 3-Oxopalmitoyl-CoA + NADH + H+ (R04737, EC 1.1.1.211, 1.1.1.35). Catalysed by 3-hydroxyacyl-CoA dehydrogenase: HADH (103064897); enoyl-CoA hydratase / 3-hydroxyacyl-CoA dehydrogenase / 3,2-trans-enoyl-CoA isomerase: EHHADH; enoyl-CoA hydratase / long-chain 3-hydroxyacyl-CoA dehydrogenase: HADHA.
4. 3-Oxopalmitoyl-CoA <=> Tetradecanoyl-CoA + Acetyl-CoA. Tetradecanoyl-CoA + Acetyl-CoA <=> CoA + 3-Oxopalmitoyl-CoA (R03991, EC 2.3.1.16). Catalysed by acetyl-CoA acyltransferase 2: ACAA2 (103049409); acetyl-CoA acyltransferase: HADHB (103052587); acetyl-CoA acyltransferase 1: ACAA1 (103056268).
5. Tetradecanoyl-CoA => trans-Tetradec-2-enoyl-CoA. Tetradecanoyl-CoA + FAD <=> trans-Tetradec-2-enoyl-CoA + FADH2 (R03990, EC 1.3.3.6, 1.3.8.7, 1.3.8.8, 1.3.8.9). Catalysed by acyl-CoA oxidase: ACOX1, ACOX3; acyl-CoA dehydrogenase: ACADM; long-chain-acyl-CoA dehydrogenase: ACADL; very long chain acyl-CoA dehydrogenase: 103051941, ACADVL.
6. trans-Tetradec-2-enoyl-CoA <=> (S)-3-Hydroxytetradecanoyl-CoA. (S)-3-Hydroxytetradecanoyl-CoA <=> trans-Tetradec-2-enoyl-CoA + H2O (R04740, EC 4.2.1.17). Catalysed by enoyl-CoA hydratase: ECHS1; enoyl-CoA hydratase / 3-hydroxyacyl-CoA dehydrogenase / 3,2-trans-enoyl-CoA isomerase: EHHADH; enoyl-CoA hydratase / long-chain 3-hydroxyacyl-CoA dehydrogenase: HADHA.
7. (S)-3-Hydroxytetradecanoyl-CoA <=> 3-Oxotetradecanoyl-CoA. (S)-3-Hydroxytetradecanoyl-CoA + NAD+ <=> 3-Oxotetradecanoyl-CoA + NADH (R04739, EC 1.1.1.211, 1.1.1.35). Catalysed by 3-hydroxyacyl-CoA dehydrogenase: HADH; enoyl-CoA hydratase / 3-hydroxyacyl-CoA dehydrogenase / 3,2-trans-enoyl-CoA isomerase: EHHADH; enoyl-CoA hydratase / long-chain 3-hydroxyacyl-CoA dehydrogenase: HADHA.
8. 3-Oxotetradecanoyl-CoA <=> Lauroyl-CoA + Acetyl-CoA. Lauroyl-CoA + Acetyl-CoA <=> CoA + 3-Oxotetradecanoyl-CoA (R03858, EC 2.3.1.16). Catalysed by acetyl-CoA acyltransferase 2: ACAA2; acetyl-CoA acyltransferase: HADHB; acetyl-CoA acyltransferase 1: ACAA1.
9. Lauroyl-CoA => 2-trans-Dodecenoyl-CoA. Lauroyl-CoA + FAD <=> 2-trans-Dodecenoyl-CoA + FADH2 (R03857, EC 1.3.3.6, 1.3.8.7, 1.3.8.8). Catalysed by acyl-CoA oxidase: ACOX1, ACOX3; acyl-CoA dehydrogenase: ACADM; long-chain-acyl-CoA dehydrogenase: ACADL.
10. 2-trans-Dodecenoyl-CoA <=> (S)-3-Hydroxydodecanoyl-CoA. (S)-3-Hydroxydodecanoyl-CoA <=> 2-trans-Dodecenoyl-CoA + H2O (R04170, EC 4.2.1.17). Catalysed by enoyl-CoA hydratase: ECHS1; enoyl-CoA hydratase / 3-hydroxyacyl-CoA dehydrogenase / 3,2-trans-enoyl-CoA isomerase: EHHADH; enoyl-CoA hydratase / long-chain 3-hydroxyacyl-CoA dehydrogenase: HADHA.
11. (S)-3-Hydroxydodecanoyl-CoA <=> 3-Oxododecanoyl-CoA. (S)-3-Hydroxydodecanoyl-CoA + NAD+ <=> 3-Oxododecanoyl-CoA + NADH + H+ (R04741, EC 1.1.1.211, 1.1.1.35). Catalysed by 3-hydroxyacyl-CoA dehydrogenase: HADH; enoyl-CoA hydratase / 3-hydroxyacyl-CoA dehydrogenase / 3,2-trans-enoyl-CoA isomerase: EHHADH; enoyl-CoA hydratase / long-chain 3-hydroxyacyl-CoA dehydrogenase: HADHA.
12. 3-Oxododecanoyl-CoA <=> Decanoyl-CoA + Acetyl-CoA. Decanoyl-CoA + Acetyl-CoA <=> CoA + 3-Oxododecanoyl-CoA (R04742, EC 2.3.1.16). Catalysed by acetyl-CoA acyltransferase 2: ACAA2; acetyl-CoA acyltransferase: HADHB; acetyl-CoA acyltransferase 1: ACAA1.
13. Decanoyl-CoA => trans-Dec-2-enoyl-CoA. Decanoyl-CoA + FAD <=> trans-Dec-2-enoyl-CoA + FADH2 (R04754, EC 1.3.3.6, 1.3.8.7, 1.3.8.8). Catalysed by acyl-CoA oxidase: ACOX1, ACOX3; acyl-CoA dehydrogenase: ACADM; long-chain-acyl-CoA dehydrogenase: ACADL.
14. trans-Dec-2-enoyl-CoA <=> (S)-Hydroxydecanoyl-CoA. (S)-Hydroxydecanoyl-CoA <=> trans-Dec-2-enoyl-CoA + H2O (R04744, EC 4.2.1.17). Catalysed by enoyl-CoA hydratase: ECHS1; enoyl-CoA hydratase / 3-hydroxyacyl-CoA dehydrogenase / 3,2-trans-enoyl-CoA isomerase: EHHADH; enoyl-CoA hydratase / long-chain 3-hydroxyacyl-CoA dehydrogenase: HADHA.
15. (S)-Hydroxydecanoyl-CoA <=> 3-Oxodecanoyl-CoA. (S)-Hydroxydecanoyl-CoA + NAD+ <=> 3-Oxodecanoyl-CoA + NADH + H+ (R04743, EC 1.1.1.211, 1.1.1.35). Catalysed by 3-hydroxyacyl-CoA dehydrogenase: HADH; enoyl-CoA hydratase / 3-hydroxyacyl-CoA dehydrogenase / 3,2-trans-enoyl-CoA isomerase: EHHADH; enoyl-CoA hydratase / long-chain 3-hydroxyacyl-CoA dehydrogenase: HADHA.
16. 3-Oxodecanoyl-CoA <=> Octanoyl-CoA + Acetyl-CoA. Octanoyl-CoA + Acetyl-CoA <=> CoA + 3-Oxodecanoyl-CoA (R03778, EC 2.3.1.16). Catalysed by acetyl-CoA acyltransferase 2: ACAA2; acetyl-CoA acyltransferase: HADHB; acetyl-CoA acyltransferase 1: ACAA1.
17. Octanoyl-CoA => trans-Oct-2-enoyl-CoA. Octanoyl-CoA + FAD <=> trans-Oct-2-enoyl-CoA + FADH2 (R03777, EC 1.3.3.6, 1.3.8.7, 1.3.8.8). Catalysed by acyl-CoA oxidase: ACOX1, ACOX3; acyl-CoA dehydrogenase: ACADM; long-chain-acyl-CoA dehydrogenase: ACADL.
18. trans-Oct-2-enoyl-CoA <=> (S)-3-Hydroxyoctanoyl-CoA. (S)-3-Hydroxyoctanoyl-CoA <=> trans-Oct-2-enoyl-CoA + H2O (R04746, EC 4.2.1.17). Catalysed by enoyl-CoA hydratase: ECHS1; enoyl-CoA hydratase / 3-hydroxyacyl-CoA dehydrogenase / 3,2-trans-enoyl-CoA isomerase: EHHADH; enoyl-CoA hydratase / long-chain 3-hydroxyacyl-CoA dehydrogenase: HADHA.
19. (S)-3-Hydroxyoctanoyl-CoA <=> 3-Oxooctanoyl-CoA. (S)-3-Hydroxyoctanoyl-CoA + NAD+ <=> 3-Oxooctanoyl-CoA + NADH + H+ (R04745, EC 1.1.1.211, 1.1.1.35). Catalysed by 3-hydroxyacyl-CoA dehydrogenase: HADH; enoyl-CoA hydratase / 3-hydroxyacyl-CoA dehydrogenase / 3,2-trans-enoyl-CoA isomerase: EHHADH; enoyl-CoA hydratase / long-chain 3-hydroxyacyl-CoA dehydrogenase: HADHA.
20. 3-Oxooctanoyl-CoA <=> Hexanoyl-CoA + Acetyl-CoA. Hexanoyl-CoA + Acetyl-CoA <=> CoA + 3-Oxooctanoyl-CoA (R04747, EC 2.3.1.16). Catalysed by acetyl-CoA acyltransferase 2: ACAA2; acetyl-CoA acyltransferase: HADHB; acetyl-CoA acyltransferase 1: ACAA1.
21. Hexanoyl-CoA => trans-Hex-2-enoyl-CoA. Hexanoyl-CoA + FAD <=> trans-Hex-2-enoyl-CoA + FADH2 (R04751, EC 1.3.3.6, 1.3.8.1, 1.3.8.5, 1.3.8.7, 1.3.8.8). Catalysed by acyl-CoA oxidase: ACOX1, ACOX3; butyryl-CoA dehydrogenase: ACADS (103059584); acyl-CoA dehydrogenase: ACADM; long-chain-acyl-CoA dehydrogenase: ACADL; short-chain 2-methylacyl-CoA dehydrogenase: ACADSB (103066261).
22. trans-Hex-2-enoyl-CoA <=> (S)-Hydroxyhexanoyl-CoA. (S)-Hydroxyhexanoyl-CoA <=> trans-Hex-2-enoyl-CoA + H2O (R04749, EC 4.2.1.17). Catalysed by enoyl-CoA hydratase: ECHS1; enoyl-CoA hydratase / 3-hydroxyacyl-CoA dehydrogenase / 3,2-trans-enoyl-CoA isomerase: EHHADH; enoyl-CoA hydratase / long-chain 3-hydroxyacyl-CoA dehydrogenase: HADHA.
23. (S)-Hydroxyhexanoyl-CoA <=> 3-Oxohexanoyl-CoA. (S)-Hydroxyhexanoyl-CoA + NAD+ <=> 3-Oxohexanoyl-CoA + NADH + H+ (R04748, EC 1.1.1.211, 1.1.1.35). Catalysed by 3-hydroxyacyl-CoA dehydrogenase: HADH; enoyl-CoA hydratase / 3-hydroxyacyl-CoA dehydrogenase / 3,2-trans-enoyl-CoA isomerase: EHHADH; enoyl-CoA hydratase / long-chain 3-hydroxyacyl-CoA dehydrogenase: HADHA.
24. 3-Oxohexanoyl-CoA <=> Butanoyl-CoA + Acetyl-CoA. Acetyl-CoA + Butanoyl-CoA <=> CoA + 3-Oxohexanoyl-CoA (R01177, EC 2.3.1.16, 2.3.1.9). Catalysed by acetyl-CoA C-acetyltransferase: ACAT2 (103056099), ACAT1 (103067641); acetyl-CoA acyltransferase 2: ACAA2; acetyl-CoA acyltransferase: HADHB; acetyl-CoA acyltransferase 1: ACAA1.
25. Butanoyl-CoA => Crotonoyl-CoA. Butanoyl-CoA + FAD <=> FADH2 + Crotonoyl-CoA (R01175, EC 1.3.3.6, 1.3.8.1, 1.3.8.7). Catalysed by acyl-CoA oxidase: ACOX1, ACOX3; butyryl-CoA dehydrogenase: ACADS; acyl-CoA dehydrogenase: ACADM; short-chain 2-methylacyl-CoA dehydrogenase: ACADSB.
26. Crotonoyl-CoA <=> (S)-3-Hydroxybutanoyl-CoA. (S)-3-Hydroxybutanoyl-CoA <=> Crotonoyl-CoA + H2O (R03026, EC 4.2.1.17). Catalysed by enoyl-CoA hydratase: ECHS1; enoyl-CoA hydratase / 3-hydroxyacyl-CoA dehydrogenase / 3,2-trans-enoyl-CoA isomerase: EHHADH; enoyl-CoA hydratase / long-chain 3-hydroxyacyl-CoA dehydrogenase: HADHA.
27. (S)-3-Hydroxybutanoyl-CoA <=> Acetoacetyl-CoA. (S)-3-Hydroxybutanoyl-CoA + NAD+ <=> Acetoacetyl-CoA + NADH + H+ (R01975, EC 1.1.1.35). Catalysed by 3-hydroxyacyl-CoA dehydrogenase: HADH; enoyl-CoA hydratase / 3-hydroxyacyl-CoA dehydrogenase / 3,2-trans-enoyl-CoA isomerase: EHHADH.
28. Acetoacetyl-CoA <=> Acetyl-CoA. 2 Acetyl-CoA <=> CoA + Acetoacetyl-CoA (R00238, EC 2.3.1.16, 2.3.1.9). Catalysed by acetyl-CoA C-acetyltransferase: ACAT2, ACAT1; acetyl-CoA acyltransferase 2: ACAA2; acetyl-CoA acyltransferase: HADHB; acetyl-CoA acyltransferase 1: ACAA1.

## Further reactions
- Hexadecanoic acid <=> Palmitoyl-CoA. ATP + Hexadecanoic acid + CoA <=> AMP + Palmitoyl-CoA + Diphosphate (R01280, EC 6.2.1.3). Catalysed by long-chain-fatty-acid---CoA ligase: ACSL1 (103049135), ACSL4 (103052537), ACSL3 (103060371), ACSL6 (103062597); long-chain-fatty-acid---CoA ligase: ACSBG1 (103059225), ACSBG2 (103067962).
- L-Palmitoylcarnitine => Palmitoyl-CoA. Palmitoyl-CoA + L-Carnitine <=> CoA + L-Palmitoylcarnitine (R01923, EC 2.3.1.21). Catalysed by carnitine O-palmitoyltransferase 1, liver isoform: CPT1A (103057982), CPT1C (103062048); carnitine O-palmitoyltransferase 2: CPT2 (103050777), 103059017; carnitine O-palmitoyltransferase 1, muscle isoform: CPT1B (103049945).
- Glutaryl-CoA => Crotonoyl-CoA. Glutaryl-CoA + FAD <=> FADH2 + Crotonoyl-CoA + CO2 (R02487, EC 1.3.8.6). Catalysed by glutaryl-CoA dehydrogenase: GCDH (103064425).
- cis,cis-3,6-Dodecadienoyl-CoA <=> trans,cis-Lauro-2,6-dienoyl-CoA (R04756, EC 5.3.3.8). Catalysed by enoyl-CoA hydratase / 3-hydroxyacyl-CoA dehydrogenase / 3,2-trans-enoyl-CoA isomerase: EHHADH; Delta3-Delta2-enoyl-CoA isomerase: ECI1 (103055768); Delta3-Delta2-enoyl-CoA isomerase: ECI2 (103068019).
- Primary alcohol <=> Aldehyde. Primary alcohol + NAD+ <=> Aldehyde + NADH + H+ (R00623, EC 1.1.1.1). Catalysed by S-(hydroxymethyl)glutathione dehydrogenase / alcohol dehydrogenase: 103067637; alcohol dehydrogenase 1/7: 103066232, 103066617, 103066859, 103067257.
- Aldehyde <=> Fatty acid. Aldehyde + NAD+ + H2O <=> Fatty acid + NADH + H+ (R00631, EC 1.2.1.3). Catalysed by aldehyde dehydrogenase (NAD+): ALDH2 (103051894), ALDH16A1 (103055918), ALDH3A2 (103061734); aldehyde dehydrogenase family 9 member A1: ALDH9A1 (103056986); aldehyde dehydrogenase family 7 member A1: ALDH7A1 (103049565).
- Fatty acid => omega-Hydroxy fatty acid. Fatty acid + Oxygen + [Reduced NADPH---hemoprotein reductase] <=> omega-Hydroxy fatty acid + [Oxidized NADPH---hemoprotein reductase] + H2O (R01348, EC 1.14.14.80). Catalysed by long-chain fatty acid omega-monooxygenase: CYP2U1 (103065133).

## Modules complete in this genome
- beta-Oxidation, acyl-CoA synthesis (M00086)
- beta-Oxidation (M00087)
